One subsystem of Aeromonadaceae.ensembl (danielriosgarza/NutritionOrNature), a genome-scale metabolic model of Aeromonas cavernicola: 8 reactions and 3 genes.
The model file names no subsystems; reactions are grouped by the subsystem or pathway that their identifiers have in BiGG, VMH, KEGG or MetaCyc, so a group may be only a fragment of its pathway.

1. (S)-Tetrahydrocolumbamine:oxigen oxidoreductase, EC 1.3.3.8
   Isocorypalmine + H+ + 2 O2 <-> 2 H2O2 + Columbamine  (cytosol)
   Genes: 1006623.3.peg.4032

2. tetrahydropalmatine:oxygen oxidoreductase, EC 1.3.3.8
   Tetrahydropalmatine + H+ + 2 O2 <-> Palmatine + 2 H2O2  (cytosol)
   Genes: 1006623.3.peg.4032

3. (S)-Tetrahydroberberine:oxigen oxidoreductase, EC 1.3.3.8
   (S)-Canadine + H+ + 2 O2 <-> 2 H2O2 + Berberine  (cytosol)
   Genes: 1006623.3.peg.4032

4. (R)-reticuline:NADP+ oxidoreductase, EC 1.5.1.27
   1,2-Dehydroreticuline + NADPH <-> NADP + (R)-Reticuline  (cytosol)
   Genes: 105751.6.peg.4426

5. S-Adenosyl-L-methionine:Isoandrocymbine O-methyltransferase, EC 2.1.1.-
   Isoandrocymbine + S-Adenosyl-L-methionine <-> S-Adenosyl-homocysteine + H+ + O-Methylandrocymbine  (cytosol)
   Genes: 1920107.3.peg.3600

6. S-adenosyl-L-homocysteine:Norgalanthamine N-methyltransferase, EC 2.1.1.-
   S-Adenosyl-L-methionine + Norgalanthamine <-> S-Adenosyl-homocysteine + H+ + Galantamine  (cytosol)
   Genes: 1920107.3.peg.3600

7. S-adenosyl-L-methionine:(S)-corytuberine N-methyltransferase, EC 2.1.1.-, 2.1.1.337
   S-Adenosyl-L-methionine + (S)-Corytuberine <-> S-Adenosyl-homocysteine + Magnoflorine  (cytosol)
   Genes: 1920107.3.peg.3600

8. rxn12101, EC 2.1.1.-
   Floramultine + S-Adenosyl-L-methionine <-> S-Adenosyl-homocysteine + Kreysigine + H+  (cytosol)
   Genes: 1920107.3.peg.3600

Subsystem: Isoquinoline alkaloid biosynthesis